# Steroid biosynthesis - Carassius auratus (goldfish)
KEGG pathway caua00100
Organism: Carassius auratus (goldfish) (Eukaryotes > Animals > Fishes > Cypriniformes)
Derived from the reference map by orthology, which does not show that the pathway is active here.
Class: Metabolism > Lipid metabolism

Cholesterol biosynthesis, FPP => cholesterol (module M00101, complete in this genome):
Step 1: trans,trans-Farnesyl diphosphate => Presqualene diphosphate. 2 trans,trans-Farnesyl diphosphate <=> Diphosphate + Presqualene diphosphate (R00702, EC 2.5.1.21). Catalysed by farnesyl-diphosphate farnesyltransferase: 113120553, 113068573, 113073347.
Step 2: Presqualene diphosphate => Squalene. Presqualene diphosphate + NADPH + H+ <=> Diphosphate + Squalene + NADP+ (R02872, EC 2.5.1.21). Catalysed by farnesyl-diphosphate farnesyltransferase: 113120553, 113068573, 113073347.
Step 3: Squalene => (S)-2,3-Epoxysqualene. Squalene + Oxygen + [Reduced NADPH---hemoprotein reductase] <=> (S)-2,3-Epoxysqualene + [Oxidized NADPH---hemoprotein reductase] + H2O (R02874, EC 1.14.14.17). Catalysed by squalene monooxygenase: sqlea (113115850), 113059233.
Step 4: (S)-2,3-Epoxysqualene <=> Lanosterol (R03199, EC 5.4.99.7). Catalysed by lanosterol synthase: lss (113108388).
Step 5: Lanosterol => 4,4-Dimethyl-5alpha-cholesta-8,14,24-trien-3beta-ol. Lanosterol + 3 [Reduced NADPH---hemoprotein reductase] + 3 Oxygen <=> 4,4-Dimethyl-5alpha-cholesta-8,14,24-trien-3beta-ol + Formate + 3 [Oxidized NADPH---hemoprotein reductase] + 4 H2O (R05640, EC 1.14.14.154). Catalysed by sterol 14alpha-demethylase: 113062450, 113062498.
Step 6: 4,4-Dimethyl-5alpha-cholesta-8,14,24-trien-3beta-ol => 14-Demethyllanosterol. 14-Demethyllanosterol + NADP+ <=> 4,4-Dimethyl-5alpha-cholesta-8,14,24-trien-3beta-ol + NADPH + H+ (R05639, EC 1.3.1.70). Catalysed by Delta14-sterol reductase: 113054335, 113076135; Delta14-sterol reductase (lamin-B receptor): 113120709, 113063105.
Step 7: 14-Demethyllanosterol => 4alpha-Methylzymosterol-4-carboxylate. 14-Demethyllanosterol + 6 Ferrocytochrome b5 + 3 Oxygen + 6 H+ <=> 4alpha-Methylzymosterol-4-carboxylate + 6 Ferricytochrome b5 + 4 H2O (R07509, EC 1.14.18.9). Catalysed by methylsterol monooxygenase: msmo1 (113106929).
Step 8: 4alpha-Methylzymosterol-4-carboxylate => 3-Keto-4-methylzymosterol. 4alpha-Methylzymosterol-4-carboxylate + NADP+ <=> 3-Keto-4-methylzymosterol + NADPH + H+ + CO2 (R07494, EC 1.1.1.170). Catalysed by sterol-4alpha-carboxylate 3-dehydrogenase (decarboxylating): 113113351, 113113575.
Step 9: 3-Keto-4-methylzymosterol => 4alpha-Methylzymosterol. 3-Keto-4-methylzymosterol + NADPH + H+ <=> 4alpha-Methylzymosterol + NADP+ (R07495, EC 1.1.1.270). Catalysed by 17beta-estradiol 17-dehydrogenase / 3beta-hydroxysteroid 3-dehydrogenase: 113051185, hsd17b7 (113100989).
Step 10: 4alpha-Methylzymosterol => 4alpha-Carboxy-5alpha-cholesta-8,24-dien-3beta-ol. 4alpha-Methylzymosterol + 6 Ferrocytochrome b5 + 3 Oxygen + 6 H+ <=> 4alpha-Carboxy-5alpha-cholesta-8,24-dien-3beta-ol + 6 Ferricytochrome b5 + 4 H2O (R12403, EC 1.14.18.9). Catalysed by methylsterol monooxygenase: msmo1.
Step 11: 4alpha-Carboxy-5alpha-cholesta-8,24-dien-3beta-ol => Zymosterone. 4alpha-Carboxy-5alpha-cholesta-8,24-dien-3beta-ol + NADP+ <=> Zymosterone + NADPH + H+ + CO2 (R12404, EC 1.1.1.170). Catalysed by sterol-4alpha-carboxylate 3-dehydrogenase (decarboxylating): 113113351, 113113575.
Step 12: Zymosterone => Zymosterol. Zymosterone + NADPH + H+ <=> Zymosterol + NADP+ (R12405, EC 1.1.1.270). Catalysed by 17beta-estradiol 17-dehydrogenase / 3beta-hydroxysteroid 3-dehydrogenase: 113051185, hsd17b7.
Step 13: Zymosterol <=> 5alpha-Cholest-8-en-3beta-ol. Zymosterol + NADPH + H+ <=> 5alpha-Cholest-8-en-3beta-ol + NADP+ (R07498, EC 1.3.1.72). Catalysed by Delta24-sterol reductase: 113121083, 113062768, 113079864.
Step 14: 5alpha-Cholest-8-en-3beta-ol => Lathosterol. Lathosterol <=> 5alpha-Cholest-8-en-3beta-ol (R03353, EC 5.3.3.5). Catalysed by cholestenol Delta-isomerase: ebp (113069130).
Step 15: Lathosterol => 7-Dehydrocholesterol. Lathosterol + 2 Ferrocytochrome b5 + Oxygen + 2 H+ <=> 7-Dehydrocholesterol + 2 Ferricytochrome b5 + 2 H2O (R07215, EC 1.14.19.20). Catalysed by Delta7-sterol 5-desaturase: 113092286, 113078828, 113038585.
Step 16: 7-Dehydrocholesterol => Cholesterol. Cholesterol + NAD+ <=> 7-Dehydrocholesterol + NADH + H+ (R01451, EC 1.3.1.21). Catalysed by 7-dehydrocholesterol reductase: dhcr7 (113106502), 113052398. Alternatively: Cholesterol + NADP+ <=> 7-Dehydrocholesterol + NADPH + H+ (R01456, EC 1.3.1.21). Catalysed by 7-dehydrocholesterol reductase: dhcr7, 113052398.

Cholecalciferol biosynthesis (module M00103, complete in this genome):
Step 1: 7-Dehydrocholesterol => Vitamin D3. 7-Dehydrocholesterol + hn <=> Vitamin D3 (R03311). Non-enzymatic.
Step 2: Vitamin D3 => Calcidiol. Calcidiol + [Oxidized NADPH---hemoprotein reductase] + H2O <=> Vitamin D3 + [Reduced NADPH---hemoprotein reductase] + Oxygen (R03611, EC 1.14.14.24). Catalysed by vitamin D 25-hydroxylase: 113049462, 113052025.
Step 3: Calcidiol => Calcitriol. Calcidiol + 2 Reduced adrenal ferredoxin + 2 H+ + Oxygen <=> Calcitriol + Oxidized adrenal ferredoxin + H2O (R03610, EC 1.14.15.18). Catalysed by calcidiol 1-monooxygenase (25-hydroxyvitamin D3 1alpha-hydroxylase): cyp27b1 (113068164).

Further reactions:
Obtusifoliol => 4alpha-Methyl-5alpha-ergosta-8,14,24(28)-trien-3beta-ol. Obtusifoliol + 3 [Reduced NADPH---hemoprotein reductase] + 3 Oxygen <=> 4alpha-Methyl-5alpha-ergosta-8,14,24(28)-trien-3beta-ol + Formate + 3 [Oxidized NADPH---hemoprotein reductase] + 4 H2O (R05731, EC 1.14.14.154). Catalysed by sterol 14alpha-demethylase: 113062450, 113062498.
4alpha-Methyl-5alpha-ergosta-8,14,24(28)-trien-3beta-ol => 4alpha-Methylfecosterol. 4alpha-Methyl-5alpha-ergosta-8,14,24(28)-trien-3beta-ol + NADPH + H+ <=> 4alpha-Methylfecosterol + NADP+ (R07483, EC 1.3.1.70). Catalysed by Delta14-sterol reductase: 113054335, 113076135.
4alpha-Methylfecosterol <=> 24-Methylenelophenol (R07484, EC 5.3.3.5). Catalysed by cholestenol Delta-isomerase: ebp.
Delta7-Avenasterol => 5-Dehydroavenasterol. Delta7-Avenasterol + 2 Ferrocytochrome b5 + Oxygen + 2 H+ <=> 5-Dehydroavenasterol + 2 Ferricytochrome b5 + 2 H2O (R07486, EC 1.14.19.20). Catalysed by Delta7-sterol 5-desaturase: 113092286, 113078828, 113038585.
5-Dehydroavenasterol <=> Isofucosterol (R07487, EC 1.3.1.21). Catalysed by 7-dehydrocholesterol reductase: dhcr7, 113052398.
Isofucosterol => beta-Sitosterol. Isofucosterol + NADPH + H+ <=> beta-Sitosterol + NADP+ (R07488, EC 1.3.1.-). Catalysed by Delta24-sterol reductase: 113121083, 113062768, 113079864.
Episterol => 5-Dehydroepisterol. Episterol + 2 Ferrocytochrome b5 + Oxygen + 2 H+ <=> 5-Dehydroepisterol + 2 Ferricytochrome b5 + 2 H2O (R07491, EC 1.14.19.20). Catalysed by Delta7-sterol 5-desaturase: 113092286, 113078828, 113038585.
5-Dehydroepisterol <=> 24-Methylenecholesterol (R07492, EC 1.3.1.21). Catalysed by 7-dehydrocholesterol reductase: dhcr7, 113052398.
24-Methylenecholesterol => Campesterol. 24-Methylenecholesterol + NADPH + H+ <=> Campesterol + NADP+ (R07493, EC 1.3.1.-). Catalysed by Delta24-sterol reductase: 113121083, 113062768, 113079864.
Episterol => 5,7,24(28)-Ergostatrienol. Episterol + 2 Ferrocytochrome b5 + Oxygen + 2 H+ <=> 5,7,24(28)-Ergostatrienol + 2 Ferricytochrome b5 + 2 H2O (R07505). Catalysed by Delta7-sterol 5-desaturase: 113092286, 113078828, 113038585.
24-Methylenecholesterol => 24-epi-Campesterol. 24-Methylenecholesterol + NADPH + H+ <=> 24-epi-Campesterol + NADP+ (R11096, EC 1.3.1.-). Catalysed by Delta24-sterol reductase: 113121083, 113062768, 113079864.
Lanosterol <=> 24,25-Dihydrolanosterol. Lanosterol + NADPH + H+ <=> 24,25-Dihydrolanosterol + NADP+ (R03689, EC 1.3.1.72). Catalysed by Delta24-sterol reductase: 113121083, 113062768, 113079864.
Lanosterol => 4,4-Dimethyl-5alpha-cholesta-8,14,24-trien-3beta-ol. Lanosterol + 6 Reduced ferredoxin + 6 H+ + 3 Oxygen <=> 4,4-Dimethyl-5alpha-cholesta-8,14,24-trien-3beta-ol + Formate + 6 Oxidized ferredoxin + 4 H2O (R12323, EC 1.14.15.36). Catalysed by sterol 14alpha-demethylase: 113062450, 113062498.
14-Demethyllanosterol <=> 4,4-Dimethyl-5alpha-cholesta-8-en-3beta-ol. 14-Demethyllanosterol + NADPH + H+ <=> 4,4-Dimethyl-5alpha-cholesta-8-en-3beta-ol + NADP+ (R07499, EC 1.3.1.72). Catalysed by Delta24-sterol reductase: 113121083, 113062768, 113079864.
Zymosterol <=> 5alpha-Cholesta-7,24-dien-3beta-ol (R04804, EC 5.3.3.5). Catalysed by cholestenol Delta-isomerase: ebp.
7-Dehydrodesmosterol <=> 7-Dehydrocholesterol. 7-Dehydrodesmosterol + NADPH + H+ <=> 7-Dehydrocholesterol + NADP+ (R07507, EC 1.3.1.72). Catalysed by Delta24-sterol reductase: 113121083, 113062768, 113079864.
Lathosterol <=> 5alpha-Cholesta-7,24-dien-3beta-ol. Lathosterol + NADP+ <=> 5alpha-Cholesta-7,24-dien-3beta-ol + NADPH + H+ (R05703, EC 1.3.1.72). Catalysed by Delta24-sterol reductase: 113121083, 113062768, 113079864.
Cholesterol <=> Desmosterol. Cholesterol + NADP+ <=> Desmosterol + H+ + NADPH (R01457, EC 1.3.1.72). Catalysed by Delta24-sterol reductase: 113121083, 113062768, 113079864.
Cholesterol <=> Cholesterol ester. Acyl-CoA + Cholesterol <=> CoA + Cholesterol ester (R01461, EC 2.3.1.26). Catalysed by sterol O-acyltransferase: soat1 (113076346), 113078370, soat2 (113050186).
Cholesterol ester => Cholesterol. Cholesterol ester + H2O <=> Cholesterol + Fatty acid (R01462, EC 3.1.1.13). Catalysed by lysosomal acid lipase/cholesteryl ester hydrolase: lipa (113056219), lipf (113111790); bile salt-stimulated lipase: 113063930, cel.2 (113038855).
Calcidiol => Secalciferol. Calcidiol + 2 Reduced adrenal ferredoxin + 2 H+ + Oxygen <=> Secalciferol + 2 Oxidized adrenal ferredoxin + H2O (R09516, EC 1.14.15.16). Catalysed by vitamin D3 24-hydroxylase: 113078343, 113050135, 113104946, 113105072.
Calcitriol => Calcitetrol. Calcitriol + 2 Reduced adrenal ferredoxin + 2 H+ + Oxygen <=> Calcitetrol + 2 Oxidized adrenal ferredoxin + H2O (R09515, EC 1.14.15.16). Catalysed by vitamin D3 24-hydroxylase: 113078343, 113050135, 113104946, 113105072.

Compounds on the reference map, across all species:
Cholesterol; trans,trans-Farnesyl diphosphate; Squalene; (S)-2,3-Epoxysqualene; 7-Dehydrocholesterol; Lathosterol; Calcidiol; Calcitriol; Ergosterol; Lanosterol; beta-Sitosterol; Campesterol; Desmosterol; Cycloartenol; Obtusifoliol; Cycloeucalenol; Cholesterol ester; Presqualene diphosphate; 5alpha-Cholest-8-en-3beta-ol; Fecosterol; 4alpha-Methylzymosterol; 7-Dehydrodesmosterol; 14-Demethyllanosterol; 24,25-Dihydrolanosterol; Zymosterol; 5alpha-Cholesta-7,24-dien-3beta-ol; Ergosta-5,7,22,24(28)-tetraen-3beta-ol; Vitamin D2; Stigmasterol; Vitamin D3; Secalciferol; Brassicasterol; Isofucosterol; 24-Methylidenecycloartanol; 4,4-Dimethyl-5alpha-cholesta-8,14,24-trien-3beta-ol; 4alpha-Methyl-5alpha-ergosta-8,14,24(28)-trien-3beta-ol; 24-Methylenelophenol; 24-Ethylidenelophenol; 4alpha-Methylfecosterol; Episterol; 5-Dehydroepisterol; 24-Methylenecholesterol; Delta7-Avenasterol; 5-Dehydroavenasterol; 4alpha-Methylzymosterol-4-carboxylate; 3-Keto-4-methylzymosterol; 4,4-Dimethyl-5alpha-cholesta-8-en-3beta-ol; Calcitetrol; 24-epi-Campesterol; 4alpha-Carboxy-5alpha-cholesta-8,24-dien-3beta-ol; 3beta-Hydroxy-4beta,14alpha-dimethyl-9beta,19-cyclo-5alpha-ergost-24(24(1))-en-4alpha-carboxylate; 3beta-Hydroxyergosta-7,24(24(1))-dien-4alpha-carboxylate; 4alpha-Carboxy-stigmasta-7,24(24(1))-dien-3beta-ol; Cycloeucalenone; Episterone; Avenastenone; Zymosterone

Modules complete in this genome:
Cholecalciferol biosynthesis (M00103)
Cholesterol biosynthesis, FPP => cholesterol (M00101)

Related pathways:
Primary bile acid biosynthesis; Steroid hormone biosynthesis; Terpenoid backbone biosynthesis
